MapMan bin: Cell division > cell cycle organisation > cell cycle control > MuvB/DREAM regulatory complexes
Species: Marchantia polymorpha
Database: MapMan bin assignment (MapMan store resource 538)
Identifier: 13.2.1.9
Parent bin: Cell division > cell cycle organisation > cell cycle control
Child terms with annotated genes: Cell division > cell cycle organisation > cell cycle control > MuvB/DREAM regulatory complexes > component ALY (1); Cell division > cell cycle organisation > cell cycle control > MuvB/DREAM regulatory complexes > component LIN52-like (1); Cell division > cell cycle organisation > cell cycle control > MuvB/DREAM regulatory complexes > component TCX5/6 (1); Cell division > cell cycle organisation > cell cycle control > MuvB/DREAM regulatory complexes > E2F-DP dimer (3)

Cell division > cell cycle organisation > cell cycle control > MuvB/DREAM regulatory complexes > component ALY (1):
mapoly0013s0145

Cell division > cell cycle organisation > cell cycle control > MuvB/DREAM regulatory complexes > component LIN52-like (1):
mapoly0074s0020

Cell division > cell cycle organisation > cell cycle control > MuvB/DREAM regulatory complexes > component TCX5/6 (1):
- mapoly0038s0096

Cell division > cell cycle organisation > cell cycle control > MuvB/DREAM regulatory complexes > E2F-DP dimer (3):
- mapoly0050s0010
- mapoly0113s0037
- mapoly0120s0051
